Organism: Enterococcus hirae ATCC 9790. Proteins placed by automatic annotation (unreviewed entries).

Sub-pathway: biotin from 7,8-diaminononanoate
Step 1 of 2: dethiobiotin synthase (EC 6.3.3.3). Genes: bioD (EHR_07050, I6T6I8)
  (7R,8S)-7,8-diammoniononanoate + CO2 + ATP = (4R,5S)-dethiobiotin + ADP + phosphate + 3 H(+) [RHEA:15805]
Step 2 of 2: biotin synthase (EC 2.8.1.6). Genes: bioB (EHR_07055, I6SY27)
  (4R,5S)-dethiobiotin + (sulfur carrier)-SH + 2 reduced [2Fe-2S]-[ferredoxin] + 2 S-adenosyl-L-methionine = (sulfur carrier)-H + biotin + 2 5'-deoxyadenosine + 2 L-methionine + 2 oxidized [2Fe-2S]-[ferredoxin] [RHEA:22060]

Pathway: biotin biosynthesis (cofactor biosynthesis) in Enterococcus hirae ATCC 9790.
